Organism: Kalanchoe laxiflora
Source: KlaxifloraCyc enzyme list, placed on PMN pathways by enzyme name (computationally predicted pathway/genome database)

Steps:
1. L-phenylalanine => trans-cinnamate + ammonium (EC 4.3.1.25, 4.3.1.24)
   enzyme: phenylalanine ammonia-lyase, encoded by Kalax.0784s0001, Kalax.1142s0015, Kalax.0002s0058, Kalax.0160s0023, Kalax.0286s0042, Kalax.0063s0035, Kalax.0063s0036, Kalax.0004s0268, Kalax.0742s0010, Kalax.0742s0011, Kalax.0256s0026, Kalax.0037s0044
2. H+ + trans-cinnamate + dioxygen + NADPH => H2O + NADP+ + 4-coumarate (EC 1.14.13.11)
   enzyme: cinnamate 4-hydroxylase, encoded by Kalax.0049s0133, Kalax.0014s0123, Kalax.0366s0031, Kalax.0041s0009, Kalax.0006s0014, Kalax.0008s0030
3. 4-coumarate => (E)-2,4-dihydroxycinnamate (EC 1)
   no enzyme is linked to this step in the database
4. (E)-2,4-dihydroxycinnamate => (Z)-2,4-dihydroxycinnamate (EC 5.2)
   no enzyme is linked to this step in the database
5. (Z)-2,4-dihydroxycinnamate => umbelliferone
   no enzyme is linked to this step in the database
6. umbelliferone => esculetin
   no enzyme is linked to this step in the database
7. S-adenosyl-L-methionine + esculetin => scopoletin + S-adenosyl-L-homocysteine + H+ (EC 2.1.1)
   no enzyme is linked to this step in the database
8. H+ + 4-coumarate + NADPH + dioxygen => trans-caffeate + H2O + NADP+ (EC 1.14.14.96)
   enzyme: 4-coumarte,NADPH:oxygen oxidoreductase (3-hydroxylating), encoded by Kalax.0047s0023, Kalax.0085s0057
   follows step 2
9. S-adenosyl-L-methionine + trans-caffeate => H+ + ferulate + S-adenosyl-L-homocysteine (EC 2.1.1.68)
   enzyme: caffeate O-methyltransferase, encoded by Kalax.1394s0005, Kalax.0036s0078, Kalax.0036s0080, Kalax.0093s0010, Kalax.0084s0052, Kalax.1045s0001, Kalax.1265s0001, Kalax.0678s0016, Kalax.0022s0139, Kalax.0236s0018, Kalax.0125s0014, Kalax.0140s0048, Kalax.0137s0071, Kalax.0276s0001, Kalax.0109s0018, Kalax.0202s0011, Kalax.0202s0012, Kalax.0999s0002
10. ferulate + 2-oxoglutarate + dioxygen => (E)-6'-hydroxyferulate + succinate + CO2
   no enzyme is linked to this step in the database
11. (E)-6'-hydroxyferulate => (Z)-6'-hydroxyferulate (EC 5.2)
   no enzyme is linked to this step in the database
12. (Z)-6'-hydroxyferulate => scopoletin
   no enzyme is linked to this step in the database
13. UDP-α-D-glucose + scopoletin => H+ + scopolin + UDP (EC 2.4.1.128)
   no enzyme is linked to this step in the database
   follows step 7
14. esculetin + D-glucopyranose <=> esculin + H2O (EC 2.4.1)
   no enzyme is linked to this step in the database
   follows step 6

Genes (38): Kalax.0784s0001, Kalax.1142s0015, Kalax.0002s0058, Kalax.0160s0023, Kalax.0286s0042, Kalax.0063s0035, Kalax.0063s0036, Kalax.0004s0268, Kalax.0742s0010, Kalax.0742s0011, Kalax.0256s0026, Kalax.0037s0044, Kalax.0049s0133, Kalax.0014s0123, Kalax.0366s0031, Kalax.0041s0009, Kalax.0006s0014, Kalax.0008s0030, Kalax.0047s0023, Kalax.0085s0057, Kalax.1394s0005, Kalax.0036s0078, Kalax.0036s0080, Kalax.0093s0010, Kalax.0084s0052, Kalax.1045s0001, Kalax.1265s0001, Kalax.0678s0016, Kalax.0022s0139, Kalax.0236s0018, Kalax.0125s0014, Kalax.0140s0048, Kalax.0137s0071, Kalax.0276s0001, Kalax.0109s0018, Kalax.0202s0011, Kalax.0202s0012, Kalax.0999s0002

The pathway described above is: superpathway of scopolin and esculin biosynthesis

Identifier: PWY-7186
Synonyms: post-harvest physiological deterioration hydroxycoumarin and hydrocycoumarin glucoside biosynthesis; PPD hydroxycoumarin and hydrocycoumarin glucoside biosynthesis
Pathway class: Coumarins Biosynthesis
Sub-pathways: phenylpropanoid biosynthesis, initial reactions

Summary (from the reference record of this pathway):
General Background In cassava, rapid post-harvest physiological deterioration (PPD) causes significant losses for farmers each year. Cassava is an important staple food crop in developing countries and serves as the second highest source of calories in sub-Saharan Africa. Unfortunately, around a quarter of the annual cassava crop can be lost due to PPD in Africa [PMID 21526968]. Therefore, efforts are underway to characterize the biochemical pathways that contribute to PPD. The formation of scopolin,scopoletin, esculin, and esculetin begins in cassava plants shortly after they are cut and there is strong evidence that scopoletin contributes to the deterioration of cassava tubers. Scopoletin (7-hydroxy-6-methoxy coumarin) is a hydroxycoumarin. It is found in a number of plant species including Arabidopsis, cassava, sweet potato, sunflower, cotton and tobacco [PMID 19004461, 18547395]. Scopoletin is thought to be involved in plant defense responses. In tobacco, accumulation of scopoletin was shown to strongly correlate with tobacco mosaic virus-induced localized acquired resistance [PMID 12060240]. Scopoletin appears to have many pharmacological effects as well, such as antidepressant [PMID 20599906], anti-arthritic [PMID 21078410],and anti-gastro-esophageal inflammatory [PMID 21163341]. It may also help to ameliorate insulin resistance [PMID 20886413] treat of hypertriglyceridemia [PMID 17786283]. In addition, it was also shown to have antitermite activity [PMID 20563628]. About This Pathway Despite the importance of this pathway for plant and human health, many details on the reactions and enzymes involved in scopolin and scopoletin biosynythesis remain unclear, and may differ between different species. The first reaction, presumably catalyzed by a phenylalanine ammonia lyase in cassava, is likely found in all species. However, the downstream reactions including hydroxylations, isomerizations, etc., are generally less-well characterized and likely less conserved. For instance, genetic and biochemical evidence in Arabidopsis support the conclusion that in this species scopoletin is derived from feruloyl-CoA, not ferulate [PMID 18547395], as shown in the scopoletin biosynthesis parthway. However, experiments carried out using isotopically labeled substrates did not reveal a CoA dependence for scopolin biosynthesis in cassava as depicted in this pathway [PMID 19004461]. At least three different biosynthetic routes for scopolin have been suggested [PMID 19004461] however, isotopic feeding experiments reveal that the dominant pathway for scopolin biosynthesis proceeds through ferulate. In contrast, esculetin and esculin are primarily made via 2'4'-dihydroxycinnamate. Only a small amount of esculetin is methylated to form scopoletin in Manihot esculenta [PMID 19004461].
